One subsystem of 1241978.5 (emmamglass/ProbioticsAndWomensHealth), a genome-scale metabolic model of Chryseobacterium bernardetii: 6 reactions and 11 genes.
The model file names no subsystems; reactions are grouped by the subsystem or pathway that their identifiers have in BiGG, VMH, KEGG or MetaCyc, so a group may be only a fragment of its pathway.
The model names genes by KEGG entries, such as salg:BS332_07535. These are probably homologs, not this organism's own genes.

reaction | equation | compartment | EC | gene rule | PMID
thiosulfate:cyanide sulfurtranserase | HCN + H2S2O3 ⇌ Thiocyanate + Sulfite + H+ | cytosol | 2.8.1.1 | salg:BS332_07535 or evi:Echvi_3538 or cben:EG339_05980 | -
alkanesulfonate, reduced-FMN:oxygen oxidoreductase | Alkanesulfonate + O2 + FMNH2 ⇌ H2O + FMN + Sulfite + RCHO | cytosol | 1.14.14.5 | hoh:Hoch_2460 | -
Phosphoadenylyl-Sulfate Reductase (Thioredoxin) | 3-phosphoadenylylsulfate + trdrd ⇌ Adenosine 3-5-bisphosphate + H+ + Sulfite + trdox | cytosol | 1.8.4.8 | cben:EG339_18350 | -
thiosulfate:6-decylubiquinone oxidoreductase | Decylubiquinone + 2 H2S2O3 ⇌ Decylubiquinol + Tetrathionate | cytosol | 1.8.5.2 | sol:Ssol_0836 or aev:EI546_12000 or cjt:EG359_19725 or aamb:D1866_07865 or cben:EG339_18330 | -
3'-Phospho-5'-Adenylyl Sulfate 3'-Phosphohydrolase | H2O + 3-phosphoadenylylsulfate → Phosphate + APS | cytosol | 3.1.3.7 | cben:EG339_03375 | -
L-Homocysteine Hydrogen-Sulfide-Lyase (Deaminating; 2-Oxobutanoate-Forming) | H2O + Homocysteine → NH3 + H+ + 2-Oxobutyrate + H2S | cytosol | 4.4.1.2 | - | -

Genes: salg:BS332_07535, evi:Echvi_3538, cben:EG339_05980, sol:Ssol_0836, aev:EI546_12000, cjt:EG359_19725, aamb:D1866_07865, cben:EG339_18330, hoh:Hoch_2460, cben:EG339_18350, cben:EG339_03375

Subsystem: Sulfur metabolism